MapMan bin: Lipid metabolism > fatty acid biosynthesis > endoplasmic reticulum-localized fatty acid elongase (FAE) system > fatty acid elongation complex > 3-hydroxyacyl-CoA dehydratase (HCD)
Species: Chenopodium quinoa
Database: MapMan bin assignment (PLAZA 5.0)
Identifier: 5.1.6.1.2
Parent bin: Lipid metabolism > fatty acid biosynthesis > endoplasmic reticulum-localized fatty acid elongase (FAE) system > fatty acid elongation complex

Genes assigned to this bin (1):
- LOC110682075 (very-long-chain (3R)-3-hydroxyacyl-CoA dehydratase PASTICCINO 2-like)
